GMP biosynthesis in Sphingobacterium wenxiniae

Class: Purine metabolism. Proteins placed by automatic annotation (unreviewed entries).

Sub-pathway: GMP from XMP (L-Gln route)
Step 1 of 1: GMP synthase (glutamine-hydrolyzing) (EC 6.3.5.2). Genes: guaA (SAMN05660206_102444, A0A1I6QNN4)
  XMP + L-glutamine + ATP + H2O = GMP + L-glutamate + AMP + diphosphate + 2 H(+) [RHEA:11680]
